octanoyl-[acyl-carrier protein] biosynthesis (mitochondria, yeast)

Organism: Helianthus annuus
Source: SunflowerCyc enzyme list, placed on PMN pathways by enzyme name (computationally predicted pathway/genome database)

Identifier: PWY-7388
Synonyms: octanoyl-ACP biosynthesis (mitochondria, yeast)
Pathway class: Fatty Acid Biosynthesis
Evidence in the reference record: computational

Reaction steps:
1. ATP + acetyl-CoA + hydrogen carbonate => ADP + phosphate + malonyl-CoA + H+ (EC 6.4.1.2; ACETYL-COA-CARBOXYLTRANSFER-RXN)
   enzyme: acetyl-CoA carboxylase, encoded by HanXRQChr10g0318211, HanXRQChr16g0510401, HanXRQChr16g0502301, HanXRQChr09g0270201, HanXRQChr05g0157241, HanXRQChr05g0147241, HanXRQChr13g0413531, HanXRQChr00c0560g0575811, HanXRQChr14g0428011, HanXRQChr00c0702g0576831, HanXRQChr00c0759g0577191, HanXRQChr01g0020371, HanXRQChr01g0028581, HanXRQChr17g0565491, HanXRQCPg0580021, HanXRQChr15g0463111, HanXRQChr15g0463881, HanXRQChr15g0463991, HanXRQChr02g0042491, HanXRQChr02g0044911, HanXRQChr02g0041561, HanXRQChr11g0326811, HanXRQChr11g0320961, HanXRQChr08g0210341, HanXRQChr10g0318221, HanXRQChr10g0291431, HanXRQChr10g0286971, HanXRQChr10g0289251, HanXRQChr10g0283541, HanXRQChr10g0284231
2. malonyl-CoA + a soluble [acyl-carrier protein] => coenzyme A + a malonyl-[acp] (EC 2.3.1.39; MALONYL-COA-ACP-TRANSACYL-RXN)
   enzyme: [acyl-carrier-protein] S-malonyltransferase, encoded by HanXRQChr01g0012131, HanXRQChr01g0012161
   follows step 8, 7, 3
3. an acetyl-[acp] + a malonyl-[acp] + H+ => a soluble [acyl-carrier protein] + an acetoacetyl-[acp] + CO2 (EC 2.3.1.41, 2.3.1.179; 3-OXOACYL-ACP-SYNTH-BASE-RXN)
   no enzyme is linked to this step in the database
4. an acetoacetyl-[acp] + NADPH + H+ => a (3R)-3-hydroxybutanoyl-[acp] + NADP+ (EC 1.1.1.100; RXN-9514)
   no enzyme is linked to this step in the database
5. a (3R)-3-hydroxybutanoyl-[acp] => H2O + a (2E)-but-2-enoyl-[acp] (EC 4.2.1.59; 4.2.1.58-RXN)
   no enzyme is linked to this step in the database
6. a (2E)-but-2-enoyl-[acp] + NADPH + H+ => a butanoyl-[acp] + NADP+ (EC 1.3.1.39, 1.3.1.10; RXN-9515)
   no enzyme is linked to this step in the database
7. a butanoyl-[acp] + a malonyl-[acp] + H+ => a 3-oxohexanoyl-[acp] + CO2 + a soluble [acyl-carrier protein] (EC 2.3.1.179, 2.3.1.41; RXN-9516)
   no enzyme is linked to this step in the database
   follows step 2
8. a 3-oxohexanoyl-[acp] + 2 NADPH + 3 H+ + a malonyl-[acp] => a 3-oxooctanoyl-[acp] + 2 NADP+ + H2O + CO2 + a soluble [acyl-carrier protein] (RXN-14972)
   no enzyme is linked to this step in the database
   follows step 2
9. a 3-oxooctanoyl-[acp] + 2 NADPH + 2 H+ => an octanoyl-[acp] + 2 NADP+ + H2O (RXN-14973)
   no enzyme is linked to this step in the database

Genes (32): HanXRQChr10g0318211, HanXRQChr16g0510401, HanXRQChr16g0502301, HanXRQChr09g0270201, HanXRQChr05g0157241, HanXRQChr05g0147241, HanXRQChr13g0413531, HanXRQChr00c0560g0575811, HanXRQChr14g0428011, HanXRQChr00c0702g0576831, HanXRQChr00c0759g0577191, HanXRQChr01g0020371, HanXRQChr01g0028581, HanXRQChr17g0565491, HanXRQCPg0580021, HanXRQChr15g0463111, HanXRQChr15g0463881, HanXRQChr15g0463991, HanXRQChr02g0042491, HanXRQChr02g0044911, HanXRQChr02g0041561, HanXRQChr11g0326811, HanXRQChr11g0320961, HanXRQChr08g0210341, HanXRQChr10g0318221, HanXRQChr10g0291431, HanXRQChr10g0286971, HanXRQChr10g0289251, HanXRQChr10g0283541, HanXRQChr10g0284231, HanXRQChr01g0012131, HanXRQChr01g0012161
